3-deoxy-D-manno-octulosonate biosynthesis in Chlorobaculum parvum NCIB 8327

Class: Carbohydrate biosynthesis. Proteins placed by automatic annotation (unreviewed entries).

Sub-pathway: 3-deoxy-D-manno-octulosonate from D-ribulose 5-phosphate
Step 2 of 3: 3-deoxy-8-phosphooctulonate synthase (EC 2.5.1.55). Genes: Cpar_1996 (B3QLE7)
  D-arabinose 5-phosphate + phosphoenolpyruvate + H2O = 3-deoxy-alpha-D-manno-2-octulosonate-8-phosphate + phosphate [RHEA:14053]
